Phospholipid metabolism in Streptomyces dioscori

Class: Lipid metabolism. Proteins placed by automatic annotation (unreviewed entries).

Member: CDP-diacylglycerol--glycerol-3-phosphate 1-phosphatidyltransferase (EC 2.7.8.5). Genes: pgsA (C6Y14_43695, A0A2P8PT45)
  a CDP-1,2-diacyl-sn-glycerol + sn-glycerol 3-phosphate = a 1,2-diacyl-sn-glycero-3-phospho-(1'-sn-glycero-3'-phosphate) + CMP + H(+) [RHEA:12593]
Other members. Genes: C6Y14_22630 (A0A2P8Q3I3)
